XMP biosynthesis via salvage pathway in Falsiroseomonas stagni DSM 19981

Class: Purine metabolism. Proteins placed by automatic annotation (unreviewed entries).

Sub-pathway: XMP from xanthine
Step 1 of 1: xanthine phosphoribosyltransferase (EC 2.4.2.22); hypoxanthine phosphoribosyltransferase (EC 2.4.2.8). Genes: gpt (SAMN02745775_10419, A0A1I4APU7)
  XMP + diphosphate = xanthine + 5-phospho-alpha-D-ribose 1-diphosphate [RHEA:10800]
  IMP + diphosphate = hypoxanthine + 5-phospho-alpha-D-ribose 1-diphosphate [RHEA:17973]
  GMP + diphosphate = guanine + 5-phospho-alpha-D-ribose 1-diphosphate [RHEA:25424]
